CMP-3-deoxy-D-manno-octulosonate biosynthesis in Phyllobacterium zundukense

Class: Nucleotide-sugar biosynthesis. Proteins placed by automatic annotation (unreviewed entries).

Sub-pathway: CMP-3-deoxy-D-manno-octulosonate from 3-deoxy-D-manno-octulosonate and CTP
Step 1 of 1: 3-deoxy-manno-octulosonate cytidylyltransferase (EC 2.7.7.38). Genes: kdsB (B5P45_25830, A0A2N9VSG6)
  3-deoxy-alpha-D-manno-oct-2-ulosonate + CTP = CMP-3-deoxy-beta-D-manno-octulosonate + diphosphate [RHEA:23448]
